GMP biosynthesis in Erythrobacter dokdonensis DSW-74

Class: Purine metabolism. Proteins placed by automatic annotation (unreviewed entries).

Sub-pathway: GMP from XMP (L-Gln route)
Step 1 of 1: GMP synthase (glutamine-hydrolyzing) (EC 6.3.5.2). Genes: guaA (I603_1417, A0A1A7BEU8)
  XMP + L-glutamine + ATP + H2O = GMP + L-glutamate + AMP + diphosphate + 2 H(+) [RHEA:11680]
